Organism: Pseudomonas silesiensis. Proteins placed by automatic annotation (unreviewed entries).

Sub-pathway: KDO(2)-lipid A from CMP-3-deoxy-D-manno-octulosonate and lipid IV(A)
Step 3 of 4: Kdo2-lipid IVA acyltransferase (EC 2.3.1.241). Genes: lpxL (PMA3_07770, A0A191YQA4)
  an alpha-Kdo-(2->4)-alpha-Kdo-(2->6)-lipid IVA + a fatty acyl-[ACP] = an alpha-Kdo-(2->4)-alpha-Kdo-(2->6)-(acyl)-lipid IVA + holo-[ACP] [RHEA:69396]

Not placed at a step:
Other members. Genes: acpP (PMA3_06255, A0A191YPU4)

Pathway: KDO(2)-lipid A biosynthesis (glycolipid biosynthesis) in Pseudomonas silesiensis.
